A KEGG organism pathway
Organism: Virgibacillus sp. 6R (Prokaryotes > Bacteria > Bacilli > Virgibacillus)
Genes are placed on KEGG's reference pathway by orthology. The organism may not use every step.

[Reaction sequence 1 (genes listed for only part of it)]
1) Pyruvate => (R)-2-Methylmalate. Reaction R07399. No gene is listed for this step.
2) (R)-2-Methylmalate <=> 2-Methylmaleate. (R)-2-Methylmalate <=> 2-Methylmaleate + H2O (R03896, EC 4.2.1.35). Catalysed by 3-isopropylmalate/(R)-2-methylmalate dehydratase large subunit: BKP57_16725; 3-isopropylmalate/(R)-2-methylmalate dehydratase small subunit: BKP57_16730.
3) 2-Methylmaleate <=> D-erythro-3-Methylmalate. 2-Methylmaleate + H2O <=> D-erythro-3-Methylmalate (R03898, EC 4.2.1.35). Catalysed by 3-isopropylmalate/(R)-2-methylmalate dehydratase large subunit: BKP57_16725; 3-isopropylmalate/(R)-2-methylmalate dehydratase small subunit: BKP57_16730.
4) D-erythro-3-Methylmalate <=> 2-Oxobutanoate. 2-Oxobutanoate + CO2 + NADH + H+ <=> D-erythro-3-Methylmalate + NAD+ (R00994, EC 1.1.1.85). Catalysed by 3-isopropylmalate dehydrogenase: BKP57_16720.

[Further reactions]
  Pyruvate => (S)-2-Acetolactate. (S)-2-Acetolactate + CO2 <=> 2 Pyruvate (R00226, EC 2.2.1.6). Catalysed by acetolactate synthase I/II/III large subunit: BKP57_05415, BKP57_16700; acetolactate synthase I/III small subunit: BKP57_16705.
  Itaconate <=> Itaconyl-CoA. ATP + Itaconate + CoA <=> ADP + Orthophosphate + Itaconyl-CoA (R02404, EC 6.2.1.5). Catalysed by succinyl-CoA synthetase alpha subunit: BKP57_19845; succinyl-CoA synthetase beta subunit: BKP57_19840.

Name of this pathway: C5-Branched dibasic acid metabolism - Virgibacillus sp. 6R
KEGG pathway vig00660
Class: Metabolism > Carbohydrate metabolism
